# Phosphotransferase system (PTS) - Methylobacterium oryzae
KEGG pathway mor02060
Organism: Methylobacterium oryzae (Prokaryotes > Bacteria > Alphaproteobacteria > Methylobacterium)
The steps and any description are KEGG's general ones. This genome's genes are matched to them by orthology.
Class: Environmental Information Processing > Membrane transport

[Interactions and regulation (reference wiring, genes placed by orthology)]
- hpr activates MOC_3464 [manXa] by phosphorylation.
- MOC_3464 [manXa] is linked to D-Mannose 6-phosphate (relation type not given).
- D-Mannose is linked to MOC_3464 [manXa] (relation type not given).
- hpr activates MOC_5506 [fruA] by phosphorylation.
- Nitrogen is linked to MOC_0212 [ptsN]/MOC_3348 [ptsN] (relation type not given).

[Genes]
- hpr (MOC_2819): Phosphotransferase system, phosphocarrier protein HPr [K02784]
- MOC_3464: PTS system fructose subfamily IIA component [K02793; EC 2.7.1.191]
- MOC_5506: PTS system fructose subfamily, IIC subunit [K02770; EC 2.7.1.202]
- ptsP (MOC_0140): Phosphoenolpyruvate-protein phosphotransferase PtsP [K08484; EC 2.7.3.9]
- MOC_0212: PTS system nitrogen-regulatory protein PtsN [K02806; EC 2.7.1.-]
- MOC_3348: PTS system nitrogen-regulatory protein PtsN [K02806; EC 2.7.1.-]
